Organism: Erigeron canadensis
Source: MapMan bin assignment (PLAZA 5.0)

Component EXO70 (24):
ECA233G4426, ECA232G0477, ECA247G2030, ECA232G4904, ECA238G3079, ECA234G0473, ECA233G4269, ECA246G3565, ECA234G4173, ECA238G0078, ECA232G3579, ECA232G4271, ECA247G2543, ECA248G1961, ECA232G1481, ECA234G2963, ECA248G2765, ECA233G6230, ECA232G1600, ECA240G2769, ECA246G1878, ECA232G4073, ECA246G0826, ECA240G3714

Component SEC3 (2):
ECA247G0467, ECA232G2779

Component SEC5 (2):
ECA236G0544, ECA247G2571

Component SEC6 (1):
ECA246G4467

Component SEC8 (1):
ECA238G0457

Component SEC10 (2):
ECA238G2843, ECA236G4463

Component SEC15 (2):
ECA248G3463, ECA236G1902

Component EXO84 (4):
ECA232G1315, ECA234G2103, ECA234G2436, ECA236G3866

MapMan bin: Vesicle trafficking > exocytic trafficking > Exocyst complex
Identifier: 22.5.1
Parent bin: Vesicle trafficking > exocytic trafficking
Child terms with annotated genes: Vesicle trafficking > exocytic trafficking > Exocyst complex > component EXO70 (24); Vesicle trafficking > exocytic trafficking > Exocyst complex > component SEC3 (2); Vesicle trafficking > exocytic trafficking > Exocyst complex > component SEC5 (2); Vesicle trafficking > exocytic trafficking > Exocyst complex > component SEC6 (1); Vesicle trafficking > exocytic trafficking > Exocyst complex > component SEC8 (1); Vesicle trafficking > exocytic trafficking > Exocyst complex > component SEC10 (2); Vesicle trafficking > exocytic trafficking > Exocyst complex > component SEC15 (2); Vesicle trafficking > exocytic trafficking > Exocyst complex > component EXO84 (4)
